Urate degradation in Hydrocarboniphaga daqingensis

Class: Purine metabolism. Proteins placed by automatic annotation (unreviewed entries).

Other members. Genes: SAMN04488068_2604 (A0A1M5QFZ1)
